Clusters of the STRING functional association network
Organism: Xanthomonas vasicola

Mostly uncharacterized, incl. Peptidoglycan muralytic activity, and Response to copper ion: KGR62278.1, KGR62279.1, KGR62287.1, KGR62280.1, KGR62281.1, KGR62282.1, KGR62286.1, KGR62288.1, KGR61137.1, KGR61138.1, traD, KGR61125.1, KGR61126.1, KGR61127.1, KGR61129.1, KGR61114.1, KGR61105.1, KGR61106.1, KGR61108.1, KGR61109.1, KGR61110.1, KGR61111.1, KGR61113.1, KGR61115.1, KGR61060.1
Mixed, incl. Peptidoglycan muralytic activity, and Response to copper ion: KGR62278.1, KGR62279.1, KGR62287.1, KGR62280.1, KGR62281.1, KGR62282.1, KGR62286.1, KGR62288.1, KGR61137.1, KGR61138.1, traD, KGR61125.1, KGR61126.1, KGR61127.1, KGR61129.1
Mixed, incl. Response to copper ion, and Host cell: KGR62278.1, KGR62279.1, KGR62287.1, KGR62280.1, KGR62281.1, KGR62282.1, KGR62286.1, KGR62288.1, KGR61137.1, KGR61138.1
Mixed, incl. Lipoprotein, and Hydrolase activity, hydrolyzing O-glycosyl compounds: KGR62279.1, KGR62287.1, KGR62280.1, KGR62281.1, KGR62282.1
Mixed, incl. Glutathione oxidoreductase activity, and Transglycosylase SLT domain: traD, KGR61125.1, KGR61126.1, KGR61127.1, KGR61129.1
Mixed, incl. Cellulose biosynthesis protein BcsQ, and Positive regulation of RNA biosynthetic process: KGR61109.1, KGR61110.1, KGR61111.1, KGR61113.1, KGR61115.1
Mixed, incl. DHHA1 domain, and Enzyme binding: KGR59624.1, KGR56002.1, greA, KGR56005.1, recJ
Mixed, incl. Viral process, and Cell death: KGR62688.1, KGR62626.1, KGR62647.1, KGR61256.1, KGR59741.1, KGR59333.1, KGR59334.1, KGR59337.1, KGR57561.1, KGR57562.1, KGR57563.1, KGR57564.1, KGR57565.1, KGR57566.1, map-2, KGR57388.1, KGR57389.1, KGR57390.1, KGR57391.1, KGR57392.1, KGR57287.1, KGR57273.1, KGR57274.1, KGR57212.1, KGR57164.1, KGR57165.1, KGR57166.1, KGR57167.1, KGR57168.1, KGR57169.1, KGR57170.1, KGR57171.1, KGR57172.1, KGR57173.1, KGR57174.1, KGR57175.1, KGR57176.1, KGR57177.1, KGR57183.1
Mixed, incl. Viral process, and Primosome complex: KGR62688.1, KGR62626.1, KGR62647.1, KGR61256.1, KGR59741.1, KGR59337.1, KGR57561.1, KGR57562.1, KGR57563.1, KGR57564.1, KGR57565.1, KGR57566.1, KGR57390.1, KGR57287.1, KGR57273.1, KGR57274.1, KGR57212.1, KGR57164.1, KGR57165.1, KGR57166.1, KGR57169.1, KGR57170.1, KGR57171.1, KGR57172.1, KGR57173.1, KGR57174.1, KGR57175.1, KGR57176.1, KGR57177.1, KGR57183.1
Mixed, incl. Viral capsid assembly, and Baseplate J-like protein: KGR62647.1, KGR61256.1, KGR59741.1, KGR57561.1, KGR57562.1, KGR57563.1, KGR57564.1, KGR57565.1, KGR57566.1, KGR57390.1, KGR57287.1, KGR57273.1, KGR57274.1, KGR57212.1, KGR57164.1, KGR57165.1, KGR57169.1, KGR57170.1, KGR57171.1, KGR57172.1, KGR57173.1, KGR57175.1, KGR57176.1, KGR57177.1
Mixed, incl. Viral capsid assembly, and Baseplate J-like protein: KGR57561.1, KGR57562.1, KGR57563.1, KGR57564.1, KGR57565.1, KGR57566.1, KGR57390.1, KGR57287.1, KGR57274.1, KGR57164.1, KGR57165.1, KGR57169.1, KGR57170.1, KGR57171.1, KGR57172.1, KGR57173.1, KGR57175.1, KGR57176.1, KGR57177.1
Mixed, incl. Baseplate wedge protein gp25, and Phage tail baseplate hub (GPD): KGR57169.1, KGR57170.1, KGR57171.1, KGR57172.1, KGR57176.1, KGR57177.1
Viral capsid assembly: KGR57561.1, KGR57562.1, KGR57563.1, KGR57564.1, KGR57565.1
Mixed, incl. Phage head completion protein (GPL), and Protein initiator methionine removal: map-2, KGR57388.1, KGR57389.1, KGR57391.1, KGR57392.1
Mostly uncharacterized, incl. Viral process, and Amidase activity: KGR59391.1, KGR59405.1, KGR59392.1, KGR59393.1, KGR59394.1, KGR59395.1, KGR59396.1, KGR59397.1, KGR59398.1, KGR59399.1, KGR59400.1, KGR59401.1, KGR59402.1, KGR59403.1, KGR59404.1, KGR59326.1, KGR59327.1, KGR59328.1, KGR59329.1, KGR59330.1, KGR59331.1, KGR59332.1
Mostly uncharacterized, incl. Amidase activity, and Adhesion of symbiont to host: KGR59391.1, KGR59405.1, KGR59392.1, KGR59393.1, KGR59394.1, KGR59395.1, KGR59396.1, KGR59397.1, KGR59398.1, KGR59399.1, KGR59400.1, KGR59401.1, KGR59402.1, KGR59403.1, KGR59404.1, KGR59326.1, KGR59327.1
Uncharacterized: KGR59398.1, KGR59399.1, KGR59400.1, KGR59401.1, KGR59402.1, KGR59403.1, KGR59404.1
Structural constituent of chromatin: KGR61175.1, KGR60000.1, ihfB, csrA, ihfA
Mixed, incl. Amidase activity, and Adhesion of symbiont to host: KGR59391.1, KGR59405.1, KGR59392.1, KGR59393.1, KGR59395.1
Mixed, incl. ATP-dependent peptidase activity, and Virion assembly: KGR59328.1, KGR59329.1, KGR59330.1, KGR59331.1, KGR59332.1
Mixed, incl. D12 class N6 adenine-specific DNA methyltransferase, and DNA restriction-modification system: KGR62443.1, KGR62444.1, KGR59491.1, KGR59390.1, KGR59350.1, KGR59351.1, KGR59352.1, KGR59353.1, KGR59354.1, KGR57559.1
DNA-methyltransferase activity, and Coiled coil: KGR59350.1, KGR59351.1, KGR59352.1, KGR59353.1, KGR59354.1
Mostly uncharacterized, incl. Helix-turn-helix XRE-family like proteins, and SOS response: KGR57178.1, KGR57179.1, KGR57180.1, KGR57181.1, KGR57182.1, KGR57184.1, KGR57185.1, KGR57213.1, KGR57186.1, KGR57187.1, KGR57188.1, KGR57189.1, KGR57214.1, KGR57190.1
Uncharacterized: KGR57185.1, KGR57213.1, KGR57186.1, KGR57187.1, KGR57188.1, KGR57189.1, KGR57214.1
Mixed, incl. Helix-turn-helix XRE-family like proteins, and DNA-binding: KGR57178.1, KGR57179.1, KGR57180.1, KGR57181.1, KGR57182.1
Uncharacterized: KGR59336.1, KGR59338.1, KGR59339.1, KGR59383.1, KGR59340.1
Mixed, incl. DNA modification, and Toxin-antitoxin complex: KGR62610.1, KGR62611.1, KGR62612.1, KGR62613.1, KGR62614.1, KGR62615.1, KGR62509.1, KGR62051.1, KGR61980.1, KGR61982.1, KGR61847.1, KGR61215.1, KGR61070.1, KGR59854.1, KGR59855.1, KGR59805.1, KGR59355.1, KGR59356.1, KGR59076.1, KGR59077.1, KGR59086.1, KGR59087.1, KGR59115.1, KGR59116.1, KGR59072.1, KGR58766.1, KGR58614.1, KGR58613.1, KGR58577.1, KGR57558.1, KGR56524.1, KGR56437.1, KGR56426.1, KGR56438.1, KGR56427.1, KGR55962.1, KGR55963.1, KGR56016.1, KGR56017.1, KGR56019.1
Mixed, incl. DNA restriction-modification system, and AAA domain: KGR62610.1, KGR62509.1, KGR62051.1, KGR61070.1, KGR59854.1, KGR59855.1, KGR59805.1, KGR59077.1, KGR59115.1, KGR59116.1, KGR59072.1, KGR58766.1, KGR57558.1, KGR56437.1, KGR56426.1, KGR56438.1, KGR56427.1, KGR55963.1
Mixed, incl. AAA domain, and DNA modification: KGR62610.1, KGR62509.1, KGR62051.1, KGR61070.1, KGR59854.1, KGR59855.1, KGR59805.1, KGR59077.1, KGR59115.1, KGR59116.1, KGR59072.1, KGR57558.1, KGR55963.1
Mixed, incl. DNA restriction-modification system, and AAA domain, putative AbiEii toxin, Type IV TA system: KGR61070.1, KGR59854.1, KGR59855.1, KGR59077.1, KGR59116.1, KGR59072.1
AAA domain, and Response to radiation: KGR62610.1, KGR62051.1, KGR59805.1, KGR57558.1, KGR55963.1
Mixed, incl. Regulation of cell shape, and Cell division site: KGR62725.1, KGR62726.1, KGR62704.1, alr, ddlA, mrcB, KGR61533.1, KGR61534.1, mpl, KGR61427.1, murD, KGR61429.1, KGR61430.1, KGR61432.1, KGR61433.1, murA, KGR61286.1, KGR61289.1, mtgA, KGR61292.1, mltG, pbpC, KGR60842.1, mreC, mreD, mrdA, rodA, KGR60857.1, mraZ, rsmH, ftsL, ftsI, murE, murF, mraY, ftsW, murG, murC, ddl, ftsQ, ftsA, ftsZ, KGR60779.1, KGR60749.1, KGR60357.1, murJ, lspA, ung, KGR59582.1, KGR59583.1, ftsE, KGR59415.1, KGR59416.1, KGR59417.1, KGR59203.1, ftsB, murB
Mixed, incl. Toxin-antitoxin complex, and Regulation of growth: KGR62611.1, KGR62612.1, KGR62613.1, KGR62614.1, KGR62615.1, KGR61980.1, KGR61982.1, KGR61847.1, KGR61215.1, KGR59086.1, KGR59087.1, KGR58614.1, KGR56524.1, KGR56016.1, KGR56017.1, KGR56019.1
Mixed, incl. Toxin-antitoxin complex, and PIN domain: KGR61980.1, KGR61982.1, KGR61847.1, KGR61215.1, KGR59086.1, KGR59087.1, KGR58614.1, KGR56524.1, KGR56016.1, KGR56017.1, KGR56019.1
Toxin-antitoxin complex, and Fic/DOC family: KGR61847.1, KGR61215.1, KGR59086.1, KGR59087.1, KGR58614.1, KGR56524.1
Mixed, incl. Regulation of cell shape, and Cell division site: KGR62725.1, KGR62726.1, KGR62704.1, alr, ddlA, mrcB, KGR61533.1, KGR61534.1, mpl, KGR61427.1, murD, KGR61429.1, KGR61430.1, KGR61432.1, KGR61433.1, murA, KGR61286.1, KGR61289.1, mtgA, KGR61292.1, mltG, pbpC, KGR60842.1, mreC, mreD, mrdA, rodA, KGR60857.1, mraZ, rsmH, ftsL, ftsI, murE, murF, mraY, ftsW, murG, murC, ddl, ftsQ, ftsA, ftsZ, KGR60357.1, murJ, lspA, ung, KGR59582.1, KGR59583.1, ftsE, KGR59203.1, ftsB, murB
Mixed, incl. Negative regulation of growth, and Helix-turn-helix XRE-family like proteins: KGR62611.1, KGR62612.1, KGR62613.1, KGR62614.1, KGR62615.1
Regulation of cell shape, and Cell division site: KGR62725.1, KGR62726.1, KGR62704.1, alr, ddlA, mrcB, KGR61533.1, KGR61534.1, mpl, murA, KGR61286.1, KGR61289.1, mtgA, KGR61292.1, mltG, pbpC, KGR60842.1, mreC, mreD, mrdA, rodA, KGR60857.1, mraZ, rsmH, ftsL, ftsI, murE, murF, mraY, ftsW, murG, murC, ddl, ftsQ, ftsA, ftsZ, KGR60357.1, murJ, lspA, ung, KGR59582.1, KGR59583.1, ftsE, KGR59203.1, ftsB, murB
Transposase activity, and DNA integration: KGR62445.1, KGR62446.1, KGR62447.1, KGR62150.1, KGR62055.1, KGR62056.1, KGR62057.1, KGR62059.1, KGR62042.1, KGR61993.1, KGR60833.1, KGR60772.1, KGR60452.1, KGR60293.1, KGR60284.1, KGR60281.1, KGR60268.1, KGR60269.1, KGR60201.1, KGR59951.1, KGR59740.1, KGR59701.1, KGR59702.1, KGR59703.1, KGR56548.1, KGR56553.1
Mixed, incl. DNA integration, and Putative transposase of IS4/5 family (DUF4096): KGR62445.1, KGR62446.1, KGR62447.1, KGR62150.1, KGR62055.1, KGR62056.1, KGR62057.1, KGR62059.1, KGR59951.1, KGR59740.1, KGR59701.1, KGR59702.1, KGR59703.1, KGR56548.1, KGR56553.1
